Organism: Saprospira grandis str. Lewin. Proteins placed by automatic annotation (unreviewed entries).

Member: UDP-3-O-(3-hydroxymyristoyl)glucosamine N-acyltransferase (EC 2.3.1.191). Genes: lpxD (SGRA_4099, H6L7E2)
  a UDP-3-O-[(3R)-3-hydroxyacyl]-alpha-D-glucosamine + a (3R)-hydroxyacyl-[ACP] = a UDP-2-N,3-O-bis[(3R)-3-hydroxyacyl]-alpha-D-glucosamine + holo-[ACP] + H(+) [RHEA:53836]

Pathway: LPS lipid A biosynthesis (bacterial outer membrane biogenesis) in Saprospira grandis str. Lewin.
